Organism: Oryza nivara
Source: OnivaraCyc enzyme list, placed on PMN pathways by enzyme name (computationally predicted pathway/genome database)

Steps:
1. H+ + L-citrulline + phosphate <=> L-ornithine + carbamoyl phosphate (EC 2.1.3.3)
   enzyme: ornithine carbamoyltransferase, encoded by ONIVA02G32180
2. carbamoyl phosphate + ADP <=> carbamate + ATP (EC 2.7.2)
   enzyme: carbamate kinase, encoded by ONIVA01G22550, ONIVA02G32390
3. carbamate + 2 H+ => CO2 + ammonium (EC 4.2.1.104; spontaneous)

Genes (3): ONIVA02G32180, ONIVA01G22550, ONIVA02G32390

This is the pathway L-citrulline degradation

Identifier: CITRULLINE-DEG-PWY
Pathway class: Other Amino Acid Degradation
Evidence in the reference record: computational

Summary (from the reference record of this pathway):
General background: The citrulline degradation pathway is widely distributed among prokaryotic organisms but occurs also in eukaryotic organisms, often associated with the degradation of arginine into citrulline (e.g. arginine degradation VI (arginase 2 pathway)). About the pathway: The enzymes of this pathway, as well as arginine deiminase, have also been found in Arabidopsis thaliana, and it was shown that Arabidopsis chloroplasts can metabolize arginine and citrulline all the way to CO2. However, since Arabidopsis rarely encounters exogenous citrulline, it is thought that in this organism the pathway may serve as a means for extracting nitrogen from endogenous sources [PMID 8278506]. Organisms that employ this pathway use the enzyme ornithine carbamoyltransferase to convert L-citrulline to L-ornithine and carbamoyl-phosphate. The latter is then broken into ammonia and CO2 in an ATP-forming reaction, catalyzed by the enzyme carbamate kinase. The ornithine carbamoyltransferase (OTC) has been identified from a T-DNA-tagged mutant of Arabidopsis and has been shown to be encoded by a gene that overlaps with another, unrelated gene (AUL1), one of the rare cases of gene convergence observed in Arabidopsis [PMID 10561504]. Ornithine carbamoyltransferase has also been cloned from other plant sources such as Pisum sativum [PMID 8914525] and Canavalia lineata [PMID 10987149] [PMID 11575720].
